Organism: Frischella perrara. Proteins placed by automatic annotation (unreviewed entries).

Sub-pathway: GMP from guanine
Step 1 of 1: hypoxanthine phosphoribosyltransferase (EC 2.4.2.8); xanthine phosphoribosyltransferase (EC 2.4.2.22). Genes: gpt (FPB0191_01349, A0A0A7S0V4)
  IMP + diphosphate = hypoxanthine + 5-phospho-alpha-D-ribose 1-diphosphate [RHEA:17973]
  GMP + diphosphate = guanine + 5-phospho-alpha-D-ribose 1-diphosphate [RHEA:25424]
  XMP + diphosphate = xanthine + 5-phospho-alpha-D-ribose 1-diphosphate [RHEA:10800]

Pathway: GMP biosynthesis via salvage pathway (purine metabolism) in Frischella perrara.
